Cornified envelope formation - Streptomyces albus
KEGG pathway sals04382
Organism: Streptomyces albus (Prokaryotes > Bacteria > Actinomycetota > Streptomyces)
The steps and any description are KEGG's general ones. This genome's genes are matched to them by orthology.
Class: Organismal Systems > Development and regeneration

## Genes
- SLNWT_1706: glucosylceramidase [K01201; EC 3.2.1.45]
- SLNWT_6832: putative glycosyl hydrolase [K01201; EC 3.2.1.45]
- SLNWT_4360: histidine ammonia-lyase [K01745; EC 4.3.1.3]
- SLNWT_4861: histidine ammonia-lyase [K01745; EC 4.3.1.3]
